Coenzyme A biosynthesis in Ruegeria marisrubri

Class: Cofactor biosynthesis. Proteins placed by automatic annotation (unreviewed entries).

Sub-pathway: CoA from (R)-pantothenate
Step 1 of 5: pantothenate kinase (EC 2.7.1.33). Genes: coaX (AVO45_09625, A0A0X3TLY6)
  (R)-pantothenate + ATP = (R)-4'-phosphopantothenate + ADP + H(+) [RHEA:16373]
Step 3 of 5: phosphopantothenoylcysteine decarboxylase (EC 4.1.1.36); phosphopantothenate--cysteine ligase (CTP) (EC 6.3.2.5). Genes: coaBC (AVO45_14110, A0A0X3TDL5)
  N-[(R)-4-phosphopantothenoyl]-L-cysteine + H(+) = (R)-4'-phosphopantetheine + CO2 [RHEA:16793]
  (R)-4'-phosphopantothenate + L-cysteine + CTP = N-[(R)-4-phosphopantothenoyl]-L-cysteine + CMP + diphosphate + H(+) [RHEA:19397]
Step 4 of 5: pantetheine-phosphate adenylyltransferase (EC 2.7.7.3). Genes: coaD (AVO45_02265, A0A101CZ08)
  (R)-4'-phosphopantetheine + ATP + H(+) = 3'-dephospho-CoA + diphosphate [RHEA:19801]
Step 5 of 5: dephospho-CoA kinase (EC 2.7.1.24). Genes: coaE (AVO45_08745, A0A0X3TQL6)
  3'-dephospho-CoA + ATP = ADP + CoA + H(+) [RHEA:18245]
